Ectothiorhodosinus mongolicus DSM 15479
=======================================

Carbohydrate-active enzymes of this genome, by CAZy family (locus or protein name [GenBank protein]).
Taxonomy ID: 233100
Lineage: cellular organisms; Bacteria; Pseudomonadati; Pseudomonadota; Gammaproteobacteria; Chromatiales; Ectothiorhodospiraceae; Ectothiorhodosinus
Glycoside Hydrolases (GH) in 10 proteins; GlycosylTransferases (GT) in 20 proteins; Carbohydrate Esterases (CE) in 1 proteins; Carbohydrate-Binding Modules (CBM) in 6 proteins

GH3
  CKX93_09140 [ULX57799.1]
GH23
  CKX93_03475 [ULX56844.1]
  CKX93_01360 [ULX56472.1]
GH23+CBM50+CBM50
  CKX93_01815 [ULX56558.1]
GH77
  CKX93_08615 (MalQ) [ULX57708.1]
GH103
  CKX93_06390 (MltB) [ULX57346.1]
GHnc
  CKX93_00235 [ULX56275.1]
  CKX93_06395 [ULX57347.1]
GT2
  CKX93_03055 [ULX56776.1]
  CKX93_08010 [ULX57603.1]
GT4
  CKX93_02815 [ULX56732.1]
  CKX93_02820 [ULX56733.1]
  CKX93_04075 [ULX56949.1]
  CKX93_05885 [ULX57260.1]
  CKX93_03045 [ULX56774.1]
  CKX93_04135 [ULX56961.1]
  CKX93_03030 [ULX56771.1]
  CKX93_03090 (fragment) [ULX56781.1]
GT5
  CKX93_07045 [ULX57450.1]
GT19
  CKX93_00680 [ULX57869.1]
GT28
  CKX93_02530 (MurG) [ULX56682.1]
GT30
  CKX93_02790 [ULX56728.1]
GT35
  CKX93_02285 [ULX57890.1]
GT51
  CKX93_03595 [ULX56866.1]
  CKX93_05510 [ULX57196.1]
GT119
  CKX93_06385 [ULX57979.1]
  CKX93_02535 (FtsW) [ULX56683.1]
GTnc
  CKX93_03095 (fragment) [ULX56782.1]
CE11
  CKX93_02495 [ULX56675.1]
CBM48+GH13
  CKX93_08605 [ULX57706.1]
  CKX93_03415 (GlgX) [ULX56834.1]
CBM50
  CKX93_00385 [ULX57862.1]
  CKX93_07090 [ULX57457.1]
  CKX93_01960 [ULX57884.1]